One subsystem of EMBL GEMs Corynebacterium doosanense CAU 212 DSM 45436, a genome-scale metabolic model of Corynebacterium doosanense CAU 212 DSM 45436: 3 reactions and 2 genes.
The model file names no subsystems; reactions are grouped by the subsystem or pathway that their identifiers have in BiGG, VMH, KEGG or MetaCyc, so a group may be only a fragment of its pathway.

1. Betaine-aldehyde dehydrogenase, EC 1.2.1.8
   Betaine aldehyde + H2O + NAD+ -> Glycine betaine + 2 H+ + NADH  (cytosol)

2. L-cysteine, EC 4.2.1.22
   Hydrogen sulfide + L-Serine -> L-Cysteine + H2O  (cytosol)
   Genes: WP_026159444.1

3. Glycine-cleavage complex, EC 1.4.4.2
   Glycine + H+ + Lipoylprotein -> CO2 + S Aminomethyldihydrolipoylprotein  (cytosol)
   Genes: WP_018020821.1

Genes: WP_026159444.1, WP_018020821.1

Subsystem: Glycine, serine and threonine metabolism